Protoheme biosynthesis in Thetidibacter halocola

Class: Porphyrin-containing compound metabolism. Proteins placed by automatic annotation (unreviewed entries).

Sub-pathway: protoheme from protoporphyrin-IX
Step 1 of 1: protoporphyrin ferrochelatase (EC 4.98.1.1); coproporphyrin ferrochelatase (EC 4.99.1.9). Genes: hemH (KB874_06270, A0A8J8B6V3)
  heme b + 2 H(+) = protoporphyrin IX + Fe(2+) [RHEA:22584]
  Fe-coproporphyrin III + 2 H(+) = coproporphyrin III + Fe(2+) [RHEA:49572]
